Organism: Manganibacter manganicus. Proteins placed by automatic annotation (unreviewed entries).

Member: glucose-1-phosphate adenylyltransferase (EC 2.7.7.27). Genes: glgC (BFN67_19350, A0A1V8RPQ0)
  alpha-D-glucose 1-phosphate + ATP + H(+) = ADP-alpha-D-glucose + diphosphate [RHEA:12120]
Member: starch synthase (EC 2.4.1.21). Genes: glgA (BFN67_19355, A0A1V8RPW9)
  [(1->4)-alpha-D-glucosyl](n) + ADP-alpha-D-glucose = [(1->4)-alpha-D-glucosyl](n+1) + ADP + H(+) [RHEA:18189]
Other members. Genes: glgB (BFN67_19345, A0A1V8RPW2)

Pathway: glycogen biosynthesis (glycan biosynthesis) in Manganibacter manganicus.
